Pathway: Histidine metabolism - Gasterosteus aculeatus (three-spined stickleback)
KEGG pathway gat00340
Organism: Gasterosteus aculeatus (three-spined stickleback) (Eukaryotes > Animals > Fishes > other Teleostei)
The steps and any description are KEGG's general ones. This genome's genes are matched to them by orthology.
Class: Metabolism > Amino acid metabolism

[Histidine degradation, histidine => N-formiminoglutamate => glutamate (module M00045, complete in this genome)]
1. L-Histidine => Urocanate. L-Histidine <=> Urocanate + Ammonia (R01168, EC 4.3.1.3). Catalysed by histidine ammonia-lyase: hal (120809696).
2. Urocanate => 4-Imidazolone-5-propanoate. 4-Imidazolone-5-propanoate <=> Urocanate + H2O (R02914, EC 4.2.1.49). Catalysed by urocanate hydratase: uroc1 (120835832).
3. 4-Imidazolone-5-propanoate => N-Formimino-L-glutamate. 4-Imidazolone-5-propanoate + H2O <=> N-Formimino-L-glutamate (R02288, EC 3.5.2.7). Catalysed by imidazolonepropionase: amdhd1 (120818398).
4. N-Formimino-L-glutamate => N-Formyl-L-glutamate. Reaction R02286. No gene is listed for this step.
5. N-Formyl-L-glutamate => L-Glutamate. Reaction R00525. No gene is listed for this step.
* Alternative to steps 4-5: N-Formimino-L-glutamate <=> L-Glutamate. 5-Formiminotetrahydrofolate + L-Glutamate <=> Tetrahydrofolate + N-Formimino-L-glutamate (R02287, EC 2.1.2.5). Catalysed by glutamate formiminotransferase / formiminotetrahydrofolate cyclodeaminase: ftcd (120824943).

[Further reactions]
* Imidazole-4-acetaldehyde => Imidazole-4-acetate. Imidazole-4-acetaldehyde + NAD+ + H2O <=> Imidazole-4-acetate + NADH + H+ (R04065, EC 1.2.1.3). Catalysed by aldehyde dehydrogenase (NAD+): 120810182, aldh3a2b (120821780), 120825857, 120826102, aldh16a1 (120827215); aldehyde dehydrogenase family 9 member A1: aldh9a1b (120815650), 120823514, 120823517; aldehyde dehydrogenase family 7 member A1: aldh7a1 (120823954).
* N-Formyl-L-aspartate => L-Aspartate. N-Formyl-L-aspartate + H2O <=> Formate + L-Aspartate (R00526, EC 3.5.1.15). Catalysed by aspartoacylase: aspa (120821462).
* Carnosine => L-Histidine. Carnosine + H2O <=> beta-Alanine + L-Histidine (R01166, EC 3.4.13.18). Catalysed by cytosolic nonspecific dipeptidase: 120826290, 120826292.
* L-Histidine => Histamine. L-Histidine <=> Histamine + CO2 (R01167, EC 4.1.1.22). Catalysed by histidine decarboxylase: 120811246.
* Histamine => Imidazole-4-acetaldehyde. Histamine + Oxygen + H2O <=> Imidazole-4-acetaldehyde + Ammonia + Hydrogen peroxide (R02150, EC 1.4.3.22). Catalysed by diamine oxidase: aoc1 (120811880).
* Histamine => N-Methylhistamine. S-Adenosyl-L-methionine + Histamine <=> S-Adenosyl-L-homocysteine + N-Methylhistamine (R02155, EC 2.1.1.8). Catalysed by histamine N-methyltransferase: 120834198.
* N-Methylhistamine => Methylimidazole acetaldehyde. N-Methylhistamine + H2O + Oxygen <=> Methylimidazole acetaldehyde + Ammonia + Hydrogen peroxide (R04674, EC 1.4.3.22, 1.4.3.4). Catalysed by monoamine oxidase: si:ch211-127i16.2 (120832357), mao (120834391); diamine oxidase: aoc1.
* Methylimidazole acetaldehyde => Methylimidazoleacetic acid. Methylimidazole acetaldehyde + NAD+ + H2O <=> Methylimidazoleacetic acid + NADH + H+ (R04996, EC 1.2.1.5). Catalysed by aldehyde dehydrogenase (NAD(P)+): aldh3b1 (120828386), aldh3b2 (120830902).
* Carnosine => beta-Alanyl-N(pi)-methyl-L-histidine. S-Adenosyl-L-methionine + Carnosine <=> S-Adenosyl-L-homocysteine + beta-Alanyl-N(pi)-methyl-L-histidine (R02144, EC 2.1.1.22). Catalysed by carnosine N-methyltransferase: carnmt1 (120830742).

[Modules complete in this genome]
* Histidine degradation, histidine => N-formiminoglutamate => glutamate (M00045)
